MapMan bin: Protein modification > glycosylation > N-linked glycosylation
Species: Zoysia japonica ssp. nagirizaki
Database: MapMan bin assignment (PLAZA 5.0)
Identifier: 18.1.1
Parent bin: Protein modification > glycosylation
Child terms with annotated genes: Protein modification > glycosylation > N-linked glycosylation > dolichol-phosphate biosynthesis (4); Protein modification > glycosylation > N-linked glycosylation > DPMS dolichol-phosphate-mannose synthase complex (3); Protein modification > glycosylation > N-linked glycosylation > dolichol-phosphate-glucose synthase (ALG5) (1); Protein modification > glycosylation > N-linked glycosylation > dolichol-phosphate-linked oligosaccharide precursor assembly (10); Protein modification > glycosylation > N-linked glycosylation > oligosaccharyl transferase (OST) complex (11); Protein modification > glycosylation > N-linked glycosylation > complex N-glycan maturation (7); Protein modification > glycosylation > N-linked glycosylation > paucimannosidic N-glycan formation (4)

Protein modification > glycosylation > N-linked glycosylation > dolichol-phosphate biosynthesis (4):
Zjn_sc00002.1.g11590.1.cf.mkhc Zjn_sc00009.1.g05970.1.sm.mk Zjn_sc00023.1.g00840.1.cf.mkhc Zjn_sc00037.1.g04610.1.sm.mkhc

Protein modification > glycosylation > N-linked glycosylation > DPMS dolichol-phosphate-mannose synthase complex (3):
Zjn_sc00014.1.g08920.1.sm.mkhc, Zjn_sc00013.1.g08930.1.sm.mkhc, Zjn_sc00013.1.g05820.1.am.mkhc

Protein modification > glycosylation > N-linked glycosylation > dolichol-phosphate-glucose synthase (ALG5) (1):
Zjn_sc00013.1.g08660.1.sm.mkhc

Protein modification > glycosylation > N-linked glycosylation > dolichol-phosphate-linked oligosaccharide precursor assembly (10):
- Zjn_sc00001.1.g01670.1.am.mkhc
- Zjn_sc00002.1.g02630.1.sm.mkhc
- Zjn_sc00002.1.g12610.1.sm.mkhc
- Zjn_sc00004.1.g03780.1.cf-es.mkhc
- Zjn_sc00020.1.g03650.1.sm.mkhc
- Zjn_sc00022.1.g04780.1.sm.mkhc
- Zjn_sc00023.1.g01600.1.am.mkhc
- Zjn_sc00026.1.g01420.1.sm.mkhc
- Zjn_sc00038.1.g03190.1.sm.mkhc
- Zjn_sc00060.1.g01600.1.sm.mkhc

Protein modification > glycosylation > N-linked glycosylation > oligosaccharyl transferase (OST) complex (11):
- Zjn_sc00153.1.g00230.1.sm.mk
- Zjn_sc00007.1.g03330.1.cf.mkhc
- Zjn_sc00255.1.g00030.1.sm.mkhc
- Zjn_sc00009.1.g03170.1.sm.mkhc
- Zjn_sc00027.1.g04210.1.sm.mkhc
- Zjn_sc00034.1.g03630.1.am.mkhc
- Zjn_sc00010.1.g00560.1.am.mkhc
- Zjn_sc00003.1.g13720.1.sm.mkhc
- Zjn_sc00023.1.g06490.1.sm.mkhc
- Zjn_sc00004.1.g13400.1.sm.mkhc
- Zjn_sc00066.1.g03230.1.cf.mkhc

Protein modification > glycosylation > N-linked glycosylation > complex N-glycan maturation (7):
- Zjn_sc00071.1.g02540.1.sm.mkhc
- Zjn_sc00007.1.g01870.1.am.mk
- Zjn_sc00063.1.g01710.1.am.mkhc
- Zjn_sc00009.1.g02510.1.am.mkhc
- Zjn_sc00066.1.g01910.1.sm.mkhc
- Zjn_sc00015.1.g05180.1.sm.mkhc
- Zjn_sc00028.1.g01480.1.am.mkhc

Protein modification > glycosylation > N-linked glycosylation > paucimannosidic N-glycan formation (4):
Zjn_sc00001.1.g06000.1.am.mk, Zjn_sc00003.1.g07940.1.sm.mk, Zjn_sc00016.1.g05810.1.am.mkhc, Zjn_sc00025.1.g01880.1.sm.mk
